DAG and IP3 signaling

Organism: Plasmodium falciparum
Source: Reactome R-PFA-1489509

Inferred computationally, by protein orthology, from the curated human pathway; names of forms and residue numbers follow that pathway's proteins.

Part of: Intracellular signaling by second messengers
Contains the pathways:
- CaM pathway

References, PMID: 16260143

Genes (sub-pathways included) (4): PF3D7_0724000, PF3D7_0934800, PKG, Q7KQK0